Organism: Oryza sativa japonica Nipponbare
Source: RiceCyc 3.0 (computationally predicted pathway/genome database)

Reaction steps:
1. gallate => CO2 + pyrogallol (EC 4.1.1.59)
   no enzyme is linked to this step in the database
2. 1,2,3,5-tetrahydroxybenzene + pyrogallol => 1,2,3,5-tetrahydroxybenzene + phloroglucinol (EC 1.97.1.2)
   no enzyme is linked to this step in the database
3. phloroglucinol + NADPH => dihydrophloroglucinol + NADP+ (EC 1.3.1.57)
   no enzyme is linked to this step in the database
4. dihydrophloroglucinol + OH- => 3-hydroxy-5-oxohexanoate (EC 3.7.1.-)
   no enzyme is linked to this step in the database
5. 3-hydroxy-5-oxohexanoate + acetyl-CoA => 3-hydroxy-5- oxohexanoyl-CoA + acetate (EC 2.8.3.-)
   no enzyme is linked to this step in the database
6. 3-hydroxy-5- oxohexanoyl-CoA + coenzyme A => 3-hydroxybutyryl-CoA + acetyl-CoA (EC 2.3.1.-)
   no enzyme is linked to this step in the database
7. 3-hydroxybutyryl-CoA => crotonyl-CoA + H2O (EC 4.2.1.17)
   enzyme: long-chain-3-hydroxyacyl-CoA dehydrogenase, encoded by LOC_Os02g17390.1 (LOC_OS02G17390.1)
   enzyme: enoyl-CoA hydratase, encoded by LOC_Os05g29880.1 (LOC_OS05G29880.1), LOC_Os05g06300.1 (LOC_OS05G06300.1), LOC_Os02g43720.1 (LOC_OS02G43720.1), LOC_Os02g43710.1 (LOC_OS02G43710.1), LOC_Os01g70090.1 (LOC_OS01G70090.1), LOC_Os01g24680.1 (LOC_OS01G24680.1)
8. crotonyl-CoA + a reduced acceptor => butyryl-CoA + an acceptor (EC 1.3.99.2)
   no enzyme is linked to this step in the database
9. phosphate + acetyl-CoA => acetylphosphate + coenzyme A (EC 2.3.1.8)
   no enzyme is linked to this step in the database
   follows step 11
10. ADP + acetylphosphate => ATP + acetate (EC 2.7.2.1)
   no enzyme is linked to this step in the database
11. butyryl-CoA + acetate => butyrate + acetyl-CoA (EC 2.8.3.8)
   no enzyme is linked to this step in the database
   follows step 8
12. NADP+ + formate => NADPH + CO2 (EC 1.2.1.43)
   no enzyme is linked to this step in the database

Genes (7): LOC_Os02g17390.1, LOC_Os05g29880.1, LOC_Os05g06300.1, LOC_Os02g43720.1, LOC_Os02g43710.1, LOC_Os01g70090.1, LOC_Os01g24680.1

Pathway name: gallate degradation III (anaerobic)

Identifier: P3-PWY
Pathway class: Aromatic compounds
Expected taxonomic range: Firmicutes
Evidence: computational
